Purine biosynthesis in Nanobdella aerobiophila

Genome GCF_023169545.1 (Other_Archaea); 1 of 20 orthologous groups present.

- GuaA1, GMP synthase, glutamine amidotransferase domain (COG0518; EC 6.3.5.2): MJ2HA_RS03475 (WP_258393157.1, 174 aa)
  XMP + L-glutamine + ATP + H2O = GMP + L-glutamate + AMP + diphosphate + 2 H(+)
Not found in this genome: PurF (COG0034), PurD (COG0151), PurN (COG0299), PurT (COG0027), PurU (COG0788), PurL1 (COG0046), PurL2 (COG0047), PurS (COG1828), PurM (COG0150), PurK (COG0026), PurE (COG0041), PurC (COG0152), PurB (COG0015), PurH (COG0138), PurP (COG1759), PurO (COG3363), PurA (COG0104), GuaB (COG0516), GuaA2 (COG0519)
